One subsystem of EMBL GEMs Cryptosporangium arvum DSM 44712, a genome-scale metabolic model of Cryptosporangium arvum DSM 44712: 7 reactions and 8 genes.
The model file names no subsystems; reactions are grouped by the subsystem or pathway that their identifiers have in BiGG, VMH, KEGG or MetaCyc, so a group may be only a fragment of its pathway.

1. Malate synthase, EC 2.3.3.9
   Acetyl-CoA + Glyoxylate + H2O → Coenzyme A + H+ + L-Malate  (cytosol)
   Genes: WP_035860961.1

2. Malic enzyme (NAD), EC 1.1.1.39
   L-Malate + Nicotinamide adenine dinucleotide → CO2 + Nicotinamide adenine dinucleotide - reduced + Pyruvate  (cytosol)
   Genes: WP_035857443.1

3. Malic enzyme (NADP), EC 1.1.1.40
   L-Malate + Nicotinamide adenine dinucleotide phosphate → CO2 + Nicotinamide adenine dinucleotide phosphate - reduced + Pyruvate  (cytosol)
   Genes: WP_035856890.1 or WP_035857443.1

4. Inorganic diphosphatase, EC 3.6.1.1
   H2O + Diphosphate → H+ + 2 Phosphate  (cytosol)
   Genes: WP_035848728.1 or WP_051569607.1 or WP_051569762.1

5. Inorganic triphosphatase, EC 3.6.1.25
   H2O + Inorganic triphosphate → H+ + Phosphate + Diphosphate  (cytosol)
   Genes: WP_035848728.1

6. Phosphoenolpyruvate carboxylase, EC 4.1.1.31
   CO2 + H2O + Phosphoenolpyruvate → H+ + Oxaloacetate + Phosphate  (cytosol)
   Genes: WP_084700075.1

7. Phosphoenolpyruvate carboxykinase, EC 4.1.1.49
   ATP + Oxaloacetate → ADP + CO2 + Phosphoenolpyruvate  (cytosol)
   Genes: WP_035857646.1

Subsystem: Anaplerotic Reactions